# Biosynthesis of various plant secondary metabolites - Cellulomonas xiejunii
KEGG pathway cxie00999
Organism: Cellulomonas xiejunii (Prokaryotes > Bacteria > Actinomycetota > Cellulomonas)
The steps and any description are KEGG's general ones. This genome's genes are matched to them by orthology.
Class: Metabolism > Biosynthesis of other secondary metabolites

Reactions
  L-Methionine => S-Adenosyl-L-methionine. Orthophosphate + Diphosphate + S-Adenosyl-L-methionine <=> ATP + L-Methionine + H2O (R00177, EC 2.5.1.6). Catalysed by S-adenosylmethionine synthetase: metK (NP048_09385).
  cis-beta-D-Glucosyl-2-hydroxycinnamate => cis-2-Hydroxycinnamate. cis-beta-D-Glucosyl-2-hydroxycinnamate + H2O <=> cis-2-Hydroxycinnamate + D-Glucose (R04998, EC 3.2.1.21). Catalysed by beta-glucosidase: NP048_15545; beta-glucosidase: NP048_00935, NP048_05550.

Compounds on the reference map, across all species
S-Adenosyl-L-methionine; Acetyl-CoA; Oxaloacetate; L-Aspartate; L-Methionine; Phosphoenolpyruvate; L-Tryptophan; L-Phenylalanine; L-Tyrosine; Malonyl-CoA; Anthranilate; Agmatine; p-Coumaroyl-CoA; Chorismate; Prephenate; Caffeoyl-CoA; Geranylgeranyl diphosphate; Feruloyl-CoA; trans-Cinnamate; trans,trans-Farnesyl diphosphate; Indole; Shikimate; Coniferyl alcohol; Squalene; Bergaptol; Xanthotoxol; (S)-2,3-Epoxysqualene; 1-O-Galloyl-beta-D-glucose; 3-(2-Hydroxyphenyl)propanoate; Gallate; Scopolin; Bergapten; Scopoletin; trans-2-Hydroxycinnamate; Xanthotoxin; Isopimpinellin; Dihydrocoumarin; 3-Dehydroshikimate; 5-Hydroxyxanthotoxin; Indoleglycerol phosphate; p-Coumaroylagmatine; Pentagalloylglucose; DIMBOA-glucoside; trans-beta-D-Glucosyl-2-hydroxycinnamate; Nicotianamine; (+)-Pinoresinol; cis-2-Hydroxycinnamate; cis-beta-D-Glucosyl-2-hydroxycinnamate; Coumarin; Zeaxanthin; Dronabinol; Cannabidiol; Gramine; Hordatine A; Hordatine B; Crocetin; Crocin; beta-Amyrin; Echinocystic acid; Ginsenoside Rg1; Quillaic acid; Angelicin; Esculetin; Fraxetin; Marmesin; Psoralen; Scoparone; Umbelliferone; Deoxypodophyllotoxin; Dihydroanhydropodorhizol; Lariciresinol; Matairesinol; Cannabidiolic acid; Podophyllotoxin; 3-Hydroxyindolin-2-one; Indolin-2-one; 2'-Deoxymugineic acid; 3''-Deamino-3''-oxonicotianamine; Mugineic acid; 3-Epihydroxymugineic acid; 3-Epihydroxy-2'-deoxymugineic acid; HBOA; DIBOA; DIBOA-glucoside; Picrocrocin; Safranal; Oleanolic acid; trans-Crocetin (beta-D-glucosyl) (beta-D-gentibiosyl) ester; TRIBOA-glucoside; Isoscopoletin; Osthenol; Demethylsuberosin; Secoisolariciresinol; Feruloylagmatine; (+)-Columbianetin; Crocetin dialdehyde; (3S)-3-Hydroxycyclocitral; Dammarenediol-II; beta-D-Glucosyl crocetin; Bis(beta-D-glucosyl) crocetin; beta-D-Gentiobiosyl crocetin; Cannabigerolate; 3,5,7-Trioxododecanoyl-CoA; 2,4-Dihydroxy-6-pentylbenzoate; (-)-Lariciresinol; (-)-Pinoresinol; (+)-Secoisolariciresinol; Ginsenoside Rb1; Protopanaxadiol; Protopanaxatriol; Ginsenoside Rd; Ginsenoside Rg3; Ginsenoside F2; Ginsenoside F1; beta-Citraurin; Bursehernin; (-)-5'-Demethylyatein; Pluviatolide; 6-Hydroxyferuloyl-CoA; 3-(Aminomethyl)indole; (1H-Indol-3-yl)-N-methylmethanamine; Delta9-Tetrahydrocannabinolate; Sideretin; 2,4-Dihydroxycinnamoyl-CoA; Ginsenoside C-K; (20S)-Ginsenoside Rh2; Ginsenoside Rh1; Bergamottin; Epoxybergamottin; 6',7'-Dihydroxybergamottin; 3,5-Dehydroshikimate; 5,8-Dihydroxypsoralen; 8-Hydroxybergapten; 6,7,8-Trihydroxycoumarin; Quillaic acid 3-O-beta-D-glucuronide; Quillaic acid 3-O-beta-D-galactosyl-1,2-beta-D-glucuronide; Quillaic acid 3-O-beta-D-xylosyl-1,3-(beta-D-galactosyl-1,2)-beta-D-glucuronide; Quillaic acid 3-O-alpha-L-rhamnosyl-1,3-(beta-D-galactosyl-1,2)-beta-D-glucuronide; Quillaic acid 3-O-beta-D-xylosyl-1,3-(beta-D-galactosyl-1,2)-beta-D-glucuronide-28-O-beta-D-fucoside; Quillaic acid 3-O-alpha-L-rhamnosyl-1,3-(beta-D-galactosyl-1,2)-beta-D-glucuronide-28-O-beta-D-fucoside; Quillaic acid 3-O-beta-D-xylosyl-1,3-(beta-D-galactosyl-1,2)-beta-D-glucuronide-28-O-alpha-L-rhamnosyl-1,2-beta-D-fucoside; Quillaic acid 3-O-alpha-L-rhamnosyl-1,3-(beta-D-galactosyl-1,2)-beta-D-glucuronide-28-O-alpha-L-rhamnosyl-1,2-beta-D-fucoside; Quillaic acid 3-O-beta-D-xylosyl-1,3-(beta-D-galactosyl-1,2)-beta-D-glucuronide-28-O-beta-D-xylosyl-1,4-alpha-L-rhamnosyl-1,2-beta-D-fucoside; Quillaic acid 3-O-alpha-L-rhamnosyl-1,3-(beta-D-galactosyl-1,2)-beta-D-glucuronide-28-O-beta-D-xylosyl-1,4-alpha-L-rhamnosyl-1,2-beta-D-fucoside; Quillaic acid 3-O-beta-D-xylosyl-1,3-(beta-D-galactosyl-1,2)-beta-D-glucuronide-28-O-beta-D-xylosyl-1,3-beta-D-xylosyl-1,4-alpha-L-rhamnosyl-1,2-beta-D-fucoside; Quillaic acid 3-O-alpha-L-rhamnosyl-1,3-(beta-D-galactosyl-1,2)-beta-D-glucuronide-28-O-beta-D-xylosyl-1,3-beta-D-xylosyl-1,4-alpha-L-rhamnosyl-1,2-beta-D-fucoside; Quillaic acid 3-O-beta-D-xylosyl-1,3-(beta-D-galactosyl-1,2)-beta-D-glucuronide-28-O-beta-D-apiosyl-1,3-beta-D-xylosyl-1,4-alpha-L-rhamnosyl-1,2-beta-D-fucoside; Quillaic acid 3-O-alpha-L-rhamnosyl-1,3-(beta-D-galactosyl-1,2)-beta-D-glucuronide-28-O-beta-D-apiosyl-1,3-beta-D-xylosyl-1,4-alpha-L-rhamnosyl-1,2-beta-D-fucoside; Quillaic acid 3-O-beta-D-xylosyl-1,3-(beta-D-galactosyl-1,2)-beta-D-glucuronide 28-O-beta-D-apiosyl-1,3-beta-D-xylosyl-1,4-(beta-D-glucosyl-1,3)-alpha-L-rhamnosyl-1,2-(alpha-L-rhamnosyl-1,3)-4-O-acetyl-beta-D-fucoside

Related pathways
  Glycolysis / Gluconeogenesis; Citrate cycle (TCA cycle); Cysteine and methionine metabolism; Phenylalanine, tyrosine and tryptophan biosynthesis; Terpenoid backbone biosynthesis
